UDP-alpha-D-glucuronate biosynthesis in Roseivirga spongicola

Class: Nucleotide-sugar biosynthesis. Proteins placed by automatic annotation (unreviewed entries).

Sub-pathway: UDP-alpha-D-glucuronate from UDP-alpha-D-glucose
Step 1 of 1: UDP-glucose 6-dehydrogenase (EC 1.1.1.22). Genes: AWW68_05455 (A0A150XHN7)
  UDP-alpha-D-glucose + 2 NAD(+) + H2O = UDP-alpha-D-glucuronate + 2 NADH + 3 H(+) [RHEA:23596]
